Lipoprotein biosynthesis (N-acyl transfer) in endosymbiont of Galathealinum brachiosum

Class: Protein modification. Proteins placed by automatic annotation (unreviewed entries).

Member: apolipoprotein N-acyltransferase (EC 2.3.1.269). Genes: lnt (DIZ80_05715, A0A370DK54)
  N-terminal S-1,2-diacyl-sn-glyceryl-L-cysteinyl-[lipoprotein] + a glycerophospholipid = N-acyl-S-1,2-diacyl-sn-glyceryl-L-cysteinyl-[lipoprotein] + a 2-acyl-sn-glycero-3-phospholipid + H(+) [RHEA:48228]
